L-phenylalanine degradation in Fusarium fujikuroi IMI 58289

Class: Amino-acid degradation. Proteins placed by automatic annotation (unreviewed entries).

Sub-pathway: acetoacetate and fumarate from L-phenylalanine
Step 6 of 6: fumarylacetoacetase (EC 3.7.1.2). Genes: FFUJ_12962 (S0DZG7), FFUJ_05464 (S0EAU4), FFUJ_08888 (S0EBF5)
  4-fumarylacetoacetate + H2O = acetoacetate + fumarate + H(+) [RHEA:10244]

Not placed at a step:
Other members. Genes: FFUJ_12961 (S0DWB6), FFUJ_13194 (S0DWY7), FFUJ_06835 (S0DZR6), FFUJ_14312 (S0E3E7), FFUJ_05848 (S0E4W7)
